Pathway: Oxidative phosphorylation - Gloeobacter violaceus
KEGG pathway gvi00190
Organism: Gloeobacter violaceus (Prokaryotes > Bacteria > Cyanobacteriota > Gloeobacter)
Genes are placed on KEGG's reference pathway by orthology. The organism may not use every step.
Class: Metabolism > Energy metabolism

Reactions:
* Succinate + Quinone => Fumarate + Hydroquinone. Quinone + Succinate <=> Hydroquinone + Fumarate (R02164, EC 1.3.5.1). Catalysed by succinate dehydrogenase flavoprotein subunit: glr2988; succinate dehydrogenase iron-sulfur subunit: glr2944; succinate dehydrogenase cytochrome b subunit: glr2945.
* Ubiquinone + NADH + H+ => Ubiquinol + NAD+. Ubiquinone + NADH + H+ + 4 H+ <=> Ubiquinol + NAD+ + 4 H+ (R11945, EC 7.1.1.2). Catalysed by NAD(P)H-quinone oxidoreductase subunit 1: ndhA (gll1584); NAD(P)H-quinone oxidoreductase subunit 2: ndhB (glr3120); NAD(P)H-quinone oxidoreductase subunit 3: ndhC (glr0748); NAD(P)H-quinone oxidoreductase subunit 4: ndhD (gll2082), ndhD (gll2536), ndhD (glr0219), ndhD (glr1004); NAD(P)H-quinone oxidoreductase subunit 4L: ndhE (gll0652); NAD(P)H-quinone oxidoreductase subunit 5: ndhF (gll2083), ndhF (glr0218), ndhF (glr1003), ndhF (glr2599); NAD(P)H-quinone oxidoreductase subunit 6: ndhG (gll0653); NAD(P)H-quinone oxidoreductase subunit H: ndhH (gll2383), ndhH (glr2372); NAD(P)H-quinone oxidoreductase subunit I: ndhI (gll0654); NAD(P)H-quinone oxidoreductase subunit J: ndhJ (glr0750), ndhJ (glr2380); NAD(P)H-quinone oxidoreductase subunit K: ndhK (glr0749), ndhK (glr2379); NAD(P)H-quinone oxidoreductase subunit M: ORF_ID:glr1522 (glr1522); NAD(P)H-quinone oxidoreductase subunit N: ORF_ID:gll3770 (gll3770).

Other genes on the map:
* ORF_ID:gll0525 (gll0525): probable NADH dehydrogenase [K03885; EC 1.6.5.9]
* ctaB (glr2166): ORF_ID:glr2166 [K02257; EC 2.5.1.141]
* ctaE (gll2162): ORF_ID:gll2162 [K02276; EC 7.1.1.9]
* ctaD (gll2163): ORF_ID:gll2163 [K02274; EC 7.1.1.9]
* ctaD (glr0740): ORF_ID:glr0740 [K02274; EC 7.1.1.9]
* ctaC (gll2164): ORF_ID:gll2164 [K02275; EC 7.1.1.9]
* ctaC (glr0739): ORF_ID:glr0739 [K02275; EC 7.1.1.9]
* ORF_ID:glr2165 (glr2165): hypothetical protein [K02259; EC 1.17.99.9]
* cydA (gll1197): ORF_ID:gll1197 [K00425; EC 7.1.1.7]
* cydB (gll1196): ORF_ID:gll1196 [K00426; EC 7.1.1.7]
* atpA (gll2905): ORF_ID:gll2905 [K02111; EC 7.1.2.2, 7.2.2.1]
* atpB (gll2570): ORF_ID:gll2570 [K02112; EC 7.1.2.2, 7.2.2.1]
* atpC (glr4315): ORF_ID:glr4315 [K02115]
* atpD (gll2906): ORF_ID:gll2906 [K02113]
* atpE (gll2568): ORF_ID:gll2568 [K02114]
* atpI (gll2910): ORF_ID:gll2910 [K02108]
* atpF (gll2907): ORF_ID:gll2907 [K02109]
* atpG (gll2908): ORF_ID:gll2908 [K02109]
* atpH (gsl2909): ORF_ID:gsl2909 [K02110]
* glr4227: ORF_ID:glr4227 [K01507; EC 3.6.1.1]
* gll1501: ORF_ID:gll1501 [K00937; EC 2.7.4.1]

Modules complete in this genome:
* NAD(P)H:quinone oxidoreductase, chloroplasts and cyanobacteria (M00145)
* Cytochrome c oxidase, prokaryotes (M00155)
* F-type ATPase, prokaryotes and chloroplasts (M00157)
